Organism: Gossypium lobatum. Proteins placed by automatic annotation (unreviewed entries).

Member: cellulose synthase (UDP-forming) (EC 2.4.1.12). Genes: Golob_019061 (A0A7J8L6H3), Golob_021592 (A0A7J8LE26), Golob_022792 (A0A7J8LHL6), Golob_023119 (A0A7J8LIP6), Golob_012586 (A0A7J8LLU8), Golob_012660 (A0A7J8LM23), Golob_013471 (A0A7J8LPH5), Golob_009303 (A0A7J8MI93), Golob_011069 (A0A7J8MNB2), Golob_003375 (A0A7J8MY73)
  [(1->4)-beta-D-glucosyl](n) + UDP-alpha-D-glucose = [(1->4)-beta-D-glucosyl](n+1) + UDP + H(+) [RHEA:19929]

Pathway: plant cellulose biosynthesis (glycan metabolism) in Gossypium lobatum.
